A KEGG organism pathway
Organism: Frankia alni (Prokaryotes > Bacteria > Actinomycetota > Frankia)
Derived from the reference map by orthology, which does not show that the pathway is active here.

Reactions:
  Cyclohexyl isocyanide => N-Cyclohexylformamide. N-Cyclohexylformamide <=> Cyclohexyl isocyanide + H2O (R05771, EC 4.2.1.103). Catalysed by cyclohexyl-isocyanide hydratase: conserved hypothetical protein (FRAAL5358).
  Cyclohexane => Cyclohexanol. Cyclohexane + Oxygen + NADH + H+ <=> Cyclohexanol + NAD+ + H2O (R06945, EC 1.14.15.3). Catalysed by alkane 1-monooxygenase: FRAAL1986.

This pathway is Caprolactam degradation - Frankia alni.
KEGG pathway fal00930
Class: Metabolism > Xenobiotics biodegradation and metabolism
